# Fatty acid degradation - Mesorhizobium sp. WSM1497
KEGG pathway mesw00071
Organism: Mesorhizobium sp. WSM1497 (Prokaryotes > Bacteria > Alphaproteobacteria > Mesorhizobium)
Projected from a reference pathway through KEGG orthologs, so not all of it need apply to this organism.
Class: Metabolism > Lipid metabolism

beta-Oxidation (module M00087, partly present)
1) Palmitoyl-CoA => trans-Hexadec-2-enoyl-CoA. Palmitoyl-CoA + FAD <=> trans-Hexadec-2-enoyl-CoA + FADH2 (R01279, EC 1.3.8.7, 1.3.8.8). Catalysed by acyl-CoA dehydrogenase: A9K65_002135, A9K65_009555; long-chain-acyl-CoA dehydrogenase: A9K65_032200.
2) trans-Hexadec-2-enoyl-CoA <=> (S)-3-Hydroxyhexadecanoyl-CoA. (S)-3-Hydroxyhexadecanoyl-CoA <=> trans-Hexadec-2-enoyl-CoA + H2O (R04738, EC 4.2.1.17). Catalysed by enoyl-CoA hydratase: A9K65_032375; 3-hydroxyacyl-CoA dehydrogenase / enoyl-CoA hydratase / 3-hydroxybutyryl-CoA epimerase: A9K65_032190.
3) (S)-3-Hydroxyhexadecanoyl-CoA <=> 3-Oxopalmitoyl-CoA. (S)-3-Hydroxyhexadecanoyl-CoA + NAD+ <=> 3-Oxopalmitoyl-CoA + NADH + H+ (R04737, EC 1.1.1.35). Catalysed by 3-hydroxyacyl-CoA dehydrogenase / enoyl-CoA hydratase / 3-hydroxybutyryl-CoA epimerase: A9K65_032190; 3-hydroxyacyl-CoA dehydrogenase: A9K65_005540.
4) 3-Oxopalmitoyl-CoA <=> Tetradecanoyl-CoA + Acetyl-CoA. Reaction R03991. No gene is listed for this step.
5) Tetradecanoyl-CoA => trans-Tetradec-2-enoyl-CoA. Tetradecanoyl-CoA + FAD <=> trans-Tetradec-2-enoyl-CoA + FADH2 (R03990, EC 1.3.8.7, 1.3.8.8). Catalysed by acyl-CoA dehydrogenase: A9K65_002135, A9K65_009555; long-chain-acyl-CoA dehydrogenase: A9K65_032200.
6) trans-Tetradec-2-enoyl-CoA <=> (S)-3-Hydroxytetradecanoyl-CoA. (S)-3-Hydroxytetradecanoyl-CoA <=> trans-Tetradec-2-enoyl-CoA + H2O (R04740, EC 4.2.1.17). Catalysed by enoyl-CoA hydratase: A9K65_032375; 3-hydroxyacyl-CoA dehydrogenase / enoyl-CoA hydratase / 3-hydroxybutyryl-CoA epimerase: A9K65_032190.
7) (S)-3-Hydroxytetradecanoyl-CoA <=> 3-Oxotetradecanoyl-CoA. (S)-3-Hydroxytetradecanoyl-CoA + NAD+ <=> 3-Oxotetradecanoyl-CoA + NADH (R04739, EC 1.1.1.35). Catalysed by 3-hydroxyacyl-CoA dehydrogenase / enoyl-CoA hydratase / 3-hydroxybutyryl-CoA epimerase: A9K65_032190; 3-hydroxyacyl-CoA dehydrogenase: A9K65_005540.
8) 3-Oxotetradecanoyl-CoA <=> Lauroyl-CoA + Acetyl-CoA. Reaction R03858. No gene is listed for this step.
9) Lauroyl-CoA => 2-trans-Dodecenoyl-CoA. Lauroyl-CoA + FAD <=> 2-trans-Dodecenoyl-CoA + FADH2 (R03857, EC 1.3.8.7, 1.3.8.8). Catalysed by acyl-CoA dehydrogenase: A9K65_002135, A9K65_009555; long-chain-acyl-CoA dehydrogenase: A9K65_032200.
10) 2-trans-Dodecenoyl-CoA <=> (S)-3-Hydroxydodecanoyl-CoA. (S)-3-Hydroxydodecanoyl-CoA <=> 2-trans-Dodecenoyl-CoA + H2O (R04170, EC 4.2.1.17). Catalysed by enoyl-CoA hydratase: A9K65_032375; 3-hydroxyacyl-CoA dehydrogenase / enoyl-CoA hydratase / 3-hydroxybutyryl-CoA epimerase: A9K65_032190.
11) (S)-3-Hydroxydodecanoyl-CoA <=> 3-Oxododecanoyl-CoA. (S)-3-Hydroxydodecanoyl-CoA + NAD+ <=> 3-Oxododecanoyl-CoA + NADH + H+ (R04741, EC 1.1.1.35). Catalysed by 3-hydroxyacyl-CoA dehydrogenase / enoyl-CoA hydratase / 3-hydroxybutyryl-CoA epimerase: A9K65_032190; 3-hydroxyacyl-CoA dehydrogenase: A9K65_005540.
12) 3-Oxododecanoyl-CoA <=> Decanoyl-CoA + Acetyl-CoA. Reaction R04742. No gene is listed for this step.
13) Decanoyl-CoA => trans-Dec-2-enoyl-CoA. Decanoyl-CoA + FAD <=> trans-Dec-2-enoyl-CoA + FADH2 (R04754, EC 1.3.8.7, 1.3.8.8). Catalysed by acyl-CoA dehydrogenase: A9K65_002135, A9K65_009555; long-chain-acyl-CoA dehydrogenase: A9K65_032200.
14) trans-Dec-2-enoyl-CoA <=> (S)-Hydroxydecanoyl-CoA. (S)-Hydroxydecanoyl-CoA <=> trans-Dec-2-enoyl-CoA + H2O (R04744, EC 4.2.1.17). Catalysed by enoyl-CoA hydratase: A9K65_032375; 3-hydroxyacyl-CoA dehydrogenase / enoyl-CoA hydratase / 3-hydroxybutyryl-CoA epimerase: A9K65_032190.
15) (S)-Hydroxydecanoyl-CoA <=> 3-Oxodecanoyl-CoA. (S)-Hydroxydecanoyl-CoA + NAD+ <=> 3-Oxodecanoyl-CoA + NADH + H+ (R04743, EC 1.1.1.35). Catalysed by 3-hydroxyacyl-CoA dehydrogenase: A9K65_005540.
16) 3-Oxodecanoyl-CoA <=> Octanoyl-CoA + Acetyl-CoA. Reaction R03778. No gene is listed for this step.
17) Octanoyl-CoA => trans-Oct-2-enoyl-CoA. Octanoyl-CoA + FAD <=> trans-Oct-2-enoyl-CoA + FADH2 (R03777, EC 1.3.8.7, 1.3.8.8). Catalysed by acyl-CoA dehydrogenase: A9K65_002135, A9K65_009555; long-chain-acyl-CoA dehydrogenase: A9K65_032200.
18) trans-Oct-2-enoyl-CoA <=> (S)-3-Hydroxyoctanoyl-CoA. (S)-3-Hydroxyoctanoyl-CoA <=> trans-Oct-2-enoyl-CoA + H2O (R04746, EC 4.2.1.17). Catalysed by enoyl-CoA hydratase: A9K65_032375; 3-hydroxyacyl-CoA dehydrogenase / enoyl-CoA hydratase / 3-hydroxybutyryl-CoA epimerase: A9K65_032190.
19) (S)-3-Hydroxyoctanoyl-CoA <=> 3-Oxooctanoyl-CoA. (S)-3-Hydroxyoctanoyl-CoA + NAD+ <=> 3-Oxooctanoyl-CoA + NADH + H+ (R04745, EC 1.1.1.35). Catalysed by 3-hydroxyacyl-CoA dehydrogenase / enoyl-CoA hydratase / 3-hydroxybutyryl-CoA epimerase: A9K65_032190; 3-hydroxyacyl-CoA dehydrogenase: A9K65_005540.
20) 3-Oxooctanoyl-CoA <=> Hexanoyl-CoA + Acetyl-CoA. Reaction R04747. No gene is listed for this step.
21) Hexanoyl-CoA => trans-Hex-2-enoyl-CoA. Hexanoyl-CoA + FAD <=> trans-Hex-2-enoyl-CoA + FADH2 (R04751, EC 1.3.8.7, 1.3.8.8). Catalysed by acyl-CoA dehydrogenase: A9K65_002135, A9K65_009555; long-chain-acyl-CoA dehydrogenase: A9K65_032200.
22) trans-Hex-2-enoyl-CoA <=> (S)-Hydroxyhexanoyl-CoA. (S)-Hydroxyhexanoyl-CoA <=> trans-Hex-2-enoyl-CoA + H2O (R04749, EC 4.2.1.17). Catalysed by enoyl-CoA hydratase: A9K65_032375; 3-hydroxyacyl-CoA dehydrogenase / enoyl-CoA hydratase / 3-hydroxybutyryl-CoA epimerase: A9K65_032190.
23) (S)-Hydroxyhexanoyl-CoA <=> 3-Oxohexanoyl-CoA. (S)-Hydroxyhexanoyl-CoA + NAD+ <=> 3-Oxohexanoyl-CoA + NADH + H+ (R04748, EC 1.1.1.35). Catalysed by 3-hydroxyacyl-CoA dehydrogenase / enoyl-CoA hydratase / 3-hydroxybutyryl-CoA epimerase: A9K65_032190; 3-hydroxyacyl-CoA dehydrogenase: A9K65_005540.
24) 3-Oxohexanoyl-CoA <=> Butanoyl-CoA + Acetyl-CoA. Acetyl-CoA + Butanoyl-CoA <=> CoA + 3-Oxohexanoyl-CoA (R01177, EC 2.3.1.9). Catalysed by acetyl-CoA C-acetyltransferase: A9K65_006835, A9K65_027060, A9K65_032195.
25) Butanoyl-CoA => Crotonoyl-CoA. Butanoyl-CoA + FAD <=> FADH2 + Crotonoyl-CoA (R01175, EC 1.3.8.7). Catalysed by acyl-CoA dehydrogenase: A9K65_002135, A9K65_009555.
26) Crotonoyl-CoA <=> (S)-3-Hydroxybutanoyl-CoA. (S)-3-Hydroxybutanoyl-CoA <=> Crotonoyl-CoA + H2O (R03026, EC 4.2.1.17). Catalysed by enoyl-CoA hydratase: A9K65_032375; 3-hydroxyacyl-CoA dehydrogenase / enoyl-CoA hydratase / 3-hydroxybutyryl-CoA epimerase: A9K65_032190.
27) (S)-3-Hydroxybutanoyl-CoA <=> Acetoacetyl-CoA. (S)-3-Hydroxybutanoyl-CoA + NAD+ <=> Acetoacetyl-CoA + NADH + H+ (R01975, EC 1.1.1.35). Catalysed by 3-hydroxyacyl-CoA dehydrogenase / enoyl-CoA hydratase / 3-hydroxybutyryl-CoA epimerase: A9K65_032190; 3-hydroxyacyl-CoA dehydrogenase: A9K65_005540.
28) Acetoacetyl-CoA <=> Acetyl-CoA. 2 Acetyl-CoA <=> CoA + Acetoacetyl-CoA (R00238, EC 2.3.1.9). Catalysed by acetyl-CoA C-acetyltransferase: A9K65_006835, A9K65_027060, A9K65_032195.

Further reactions
Hexadecanoic acid <=> Palmitoyl-CoA. ATP + Hexadecanoic acid + CoA <=> AMP + Palmitoyl-CoA + Diphosphate (R01280, EC 6.2.1.3). Catalysed by long-chain-fatty-acid---CoA ligase: A9K65_000575.
(S)-3-Hydroxybutanoyl-CoA <=> (R)-3-Hydroxybutanoyl-CoA (R03276, EC 5.1.2.3). Catalysed by 3-hydroxyacyl-CoA dehydrogenase / enoyl-CoA hydratase / 3-hydroxybutyryl-CoA epimerase: A9K65_032190.
Acyl-carrier protein + Long-chain fatty acid <=> Long-chain acyl-[acyl-carrier protein]. ATP + Long-chain fatty acid + Acyl-carrier protein <=> AMP + Diphosphate + Long-chain acyl-[acyl-carrier protein] (R01406, EC 6.2.1.20). Catalysed by acyl-[acyl-carrier-protein]-phospholipid O-acyltransferase / long-chain-fatty-acid--[acyl-carrier-protein] ligase: A9K65_026260.
Glutaryl-CoA => Crotonoyl-CoA. Glutaryl-CoA + FAD <=> FADH2 + Crotonoyl-CoA + CO2 (R02487, EC 1.3.8.6). Catalysed by glutaryl-CoA dehydrogenase: A9K65_010340.
Primary alcohol <=> Aldehyde. Primary alcohol + NAD+ <=> Aldehyde + NADH + H+ (R00623, EC 1.1.1.1). Catalysed by alcohol dehydrogenase: A9K65_018640; S-(hydroxymethyl)glutathione dehydrogenase / alcohol dehydrogenase: A9K65_008435, A9K65_010740, A9K65_023155.
Aldehyde <=> Fatty acid. Aldehyde + NAD+ + H2O <=> Fatty acid + NADH + H+ (R00631, EC 1.2.1.3). Catalysed by aldehyde dehydrogenase (NAD+): A9K65_003530, A9K65_014930, A9K65_020830, A9K65_029450.
Oxidized rubredoxin => Reduced rubredoxin. 2 Reduced rubredoxin + NAD+ + H+ <=> 2 Oxidized rubredoxin + NADH (R02000, EC 1.18.1.3). Catalysed by 3-phenylpropionate/trans-cinnamate dioxygenase ferredoxin reductase component: A9K65_000215, A9K65_002450.

Modules complete in this genome
beta-Oxidation, acyl-CoA synthesis (M00086)
